Organism: Siminovitchia fortis XLM16, genome GCF_030123425.1 (Bacilli); 3 of 46 orthologous groups of one pathway present.

- Cas1, CRISPR-Cas system-associated integrase Cas1 (COG1518): QNH23_RS10225 (WP_120075785.1, 300 aa)
- Csa3, CRISPR-associated protein Csa3, CARF domain (COG3415): QNH23_RS12005 (WP_120076037.1, 385 aa), QNH23_RS12130 (WP_212967602.1, 385 aa)
- Cas9, CRISPR-Cas system type-II protein Cas9 (COG3513): QNH23_RS10230 (WP_120075784.1, 1076 aa)
Not found in this genome: Cas3 (COG1203), Csm5 (COG1332), Cmr4 (COG1336), Csm3 (COG1337), Cas2 (COG1343), Cas10 (COG1353), Cmr1 (COG1367), Csm2 (COG1421), Cas4 (COG1468), Csx1 (COG1517), Csm4 (COG1567), Cas6 (COG1583), Cmr6 (COG1604), Cas5 (COG1688), Cmr3 (COG1769), Cas7 (COG1857), Cas3 (COG2254), Cmr5 (COG3337), Cas7 (COG3649), Csm6 (COG4006), Cas4 (COG4343), Cas6a (COG5551), Cas10d (COG5930), Cas12a (COG5931), Cas3f (COG5932), Cas5f (COG5933), Cas6e (COG5934), Cas6f (COG5935), Cas7f (COG5936), Cas8a4 (COG5937), Cas8b1 (COG5938), Cas8b2 (COG5939), Cas8b3 (COG5940), Cas8c (COG5941), Cas8e (COG5942), Cas8f (COG5943), Cas8g1 (COG5944), Csb1gr7 (COG5945), Csb5gr5 (COG5946), Csc1gr5 (COG5947), Csc2gr7 (COG5948), Cse2gr11 (COG5949), Csx10gr5 (COG5950)

Pathway or system: CRISPR-Cas system.
